Organism: Triticum turgidum
Source: MapMan bin assignment (PLAZA 5.0)

Genes assigned to this bin (2):
- TRITD5Bv1G236380
- TRITD6Av1G199330

MapMan bin: Vesicle trafficking > Golgi-ER retrograde trafficking > vesicle tethering > DSL1 tethering complex > component MIP2
Identifier: 22.2.3.2.3
Parent bin: Vesicle trafficking > Golgi-ER retrograde trafficking > vesicle tethering > DSL1 tethering complex
